ARID3A: predicted functional interactions
Reactome functional interaction network. Organism: Homo sapiens.

ARID3A has a predicted functional interaction (classifier score) with ARID3B (0.95), ARID3C (0.91), CRX (0.91), DPRX (0.91), DUXA (0.91), E2F4 (0.91), ELF4 (0.90), ERG (0.91), FEV (0.91), HNF1A (0.91), KLF12 (0.91), KLF15 (0.89), LHX2 (0.91), LHX3 (0.91), MORF4L2 (0.91), MYOD1 (0.91), NFIA (0.91), NFIB (0.91), NFIC (0.91), NFIX (0.91), NHLH1 (0.94), PCGF3 (0.91), PIAS1 (0.89), SP7 (0.91), TEAD1 (0.92), TLE4 (0.90), TP53BP1 (0.91), VSX1 (0.91), ZNF83 (0.88).